Sphingolipid metabolism in Drechslerella stenobrocha 248

Class: Lipid metabolism. Proteins placed by automatic annotation (unreviewed entries).

Other members. Genes: DRE_05381 (W7I032), DRE_03864 (W7I386)
